Protein homeostasis > autophagy > initiation complex > multifunctional scaffold component ATG11
Triticum aestivum, MapMan bin assignment (PLAZA 5.0)

Identifier: 19.3.1.3
Parent bin: Protein homeostasis > autophagy > initiation complex

Genes assigned to this bin (3):
- LOC123132489 (autophagy-related protein 11)
- LOC123144066 (autophagy-related protein 11)
- LOC123136560 (autophagy-related protein 11)
